One subsystem of EMBL GEMs Plesiocystis pacifica SIR 1, a genome-scale metabolic model of Plesiocystis pacifica SIR 1: 6 reactions and 9 genes.
The model file names no subsystems; reactions are grouped by the subsystem or pathway that their identifiers have in BiGG, VMH, KEGG or MetaCyc, so a group may be only a fragment of its pathway.

- H+ + Nicotinamide adenine dinucleotide phosphate - reduced + Succinic semialdehyde ⇌ Gamma-hydroxybutyrate + Nicotinamide adenine dinucleotide phosphate in the cytosol. Gamma-hydroxybutyrate dehydrogenase (NADPH) (EC 1.1.1.-, 1.1.1.), encoded by WP_006970098.1.
- Gamma-hydroxybutyrate + Succinyl-CoA ⇌ Succinate + 4-Hydroxybutanoyl-CoA in the cytosol. 3-oxoacid CoA-transferase (Succinyl-CoA: 4-hydroxybutanoate), no gene assigned.
- Menaquinone 8 [cytosol] + Succinate [cytosol] + 2 H+ [periplasm] → Fumarate [cytosol] + 2 H+ [cytosol] + Menaquinol 8 [cytosol]. Fumarate reductase / succinate dehydrogenase (irreversible) (periplasmic, membrane potential dissipating), encoded by WP_006970819.1 and WP_006970820.1 and WP_006970821.1.
- Myo-Inositol + Nicotinamide adenine dinucleotide → H+ + Nicotinamide adenine dinucleotide - reduced + 2-Inosose in the cytosol. Inositol 2-dehydrogenase (EC 1.1.1.18), encoded by WP_045115746.1.
- Acetoacetate + Succinyl-CoA → Acetoacetyl-CoA + Succinate in the cytosol. 3-oxoacid CoA-transferase (Succinyl-CoA: acetoacetate) (EC 2.8.3.5), encoded by WP_006969602.1 or WP_006969603.1 or (WP_006969602.1 and WP_006969603.1) or (WP_006969602.1 and WP_006975570.1).
- Vinylacetyl-CoA ⇌ Crotonoyl-CoA in the cytosol. Vinylacetyl-CoA Delta-isomerase (EC 5.3.3.3), encoded by WP_006975097.1.

Genes: WP_006970819.1, WP_006970820.1, WP_006970821.1, WP_006970098.1, WP_045115746.1, WP_006969602.1, WP_006969603.1, WP_006975570.1, WP_006975097.1

Subsystem: Central Metabolism